Organism: Flavobacterium macacae. Proteins placed by automatic annotation (unreviewed entries).

Member: UDP-glucose 4-epimerase (EC 5.1.3.2). Genes: galE (EG849_13045, A0A3P3W324)
  UDP-alpha-D-glucose = UDP-alpha-D-galactose [RHEA:22168]

Pathway: galactose metabolism (carbohydrate metabolism) in Flavobacterium macacae.
